Organism: Glycine max
Source: MapMan bin assignment (MapMan store resource 533)

Genes assigned to this bin (2):
- LOC100499683 (succinate dehydrogenase subunit 3-1, mitochondrial)
- LOC100527396 (succinate dehydrogenase subunit 3-like)

MapMan bin: Cellular respiration > tricarboxylic acid cycle > succinate dehydrogenase complex > components > membrane-anchor component SDH3
Identifier: 2.3.6.1.3
Parent bin: Cellular respiration > tricarboxylic acid cycle > succinate dehydrogenase complex > components
